Organism: Lotus japonicus
Source: MapMan bin assignment (MapMan store resource 543)

Genes assigned to this bin (1):
- lotjagi1g1v0230900

MapMan bin: Protein homeostasis > ubiquitin-proteasome system > ubiquitin-fold protein deconjugation > UFM deconjugation > UFM1-specific protease
Identifier: 19.2.3.4.1
Parent bin: Protein homeostasis > ubiquitin-proteasome system > ubiquitin-fold protein deconjugation > UFM deconjugation
